Lipid metabolism > glycerolipid biosynthesis > triacylglycerol > acyl-CoA:diacylglycerol acyltransferase activities > cytosolic acyl-CoA:diacylglycerol acyltransferase (DGAT3)
Gossypium hirsutum, MapMan bin assignment (PLAZA 5.0)

Identifier: 5.2.3.1.3
Parent bin: Lipid metabolism > glycerolipid biosynthesis > triacylglycerol > acyl-CoA:diacylglycerol acyltransferase activities

Genes assigned to this bin (2):
- Gohir.D11G109200
- Gohir.A11G104400
